Glyoxylate Metabolism in Halomonas subterranea CGMCC 1 6495
Subsystem of EMBL GEMs Halomonas subterranea CGMCC 1 6495, a genome-scale metabolic model of Halomonas subterranea CGMCC 1 6495. It holds 3 reactions and 3 genes.
The model file names no subsystems; reactions are grouped by the subsystem or pathway that their identifiers have in BiGG, VMH, KEGG or MetaCyc, so a group may be only a fragment of its pathway.

reaction | equation | compartment | EC | gene rule | PMID
GLYCK: Glycerate kinase | ATP + (R)-Glycerate -> 3-Phospho-D-glycerate + ADP + H+ | cytosol | 2.7.1.31 | WP_092826492.1 | -
GLYCLTDx: Glycolate dehydrogenase (NAD) | Glyoxylate + H+ + NADH -> Glycolate + NAD+ | cytosol | 1.1.1.79 | WP_092825820.1 or WP_092826227.1 | -
GLYCLTDy: Glycolate dehydrogenase (NADP) | Glyoxylate + H+ + NADPH -> Glycolate + NADP+ | cytosol | 1.1.1.79 | WP_092826227.1 | -

Genes: WP_092826492.1, WP_092825820.1, WP_092826227.1